Carbohydrate-active enzymes of one genome, by CAZy family (locus or protein name [GenBank protein]).
Glycoside Hydrolases (GH) in 17 proteins; GlycosylTransferases (GT) in 39 proteins; Carbohydrate Esterases (CE) in 3 proteins; Carbohydrate-Binding Modules (CBM) in 7 proteins

GH2
  NCTC11384_01088 (LacZ) [SQF64777.1]
GH3
  NCTC11384_01202 (NagZ) [SQF64890.1]
GH19
  NCTC11384_00624 [SQF64328.1]
GH20
  NCTC11384_01183 (DspB) [SQF64871.1]
GH23
  NCTC11384_01479 (MltF) [SQF65148.1]
  NCTC11384_01906 (MltC) [SQF65545.1]
  NCTC11384_00769 (SlT) [SQF64464.1]
GH31
  NCTC11384_01112 (YicI) (fragment) [SQF64800.1]
GH32
  NCTC11384_02278 (ScrB) [SQF65899.1]
GH77
  NCTC11384_01329 (MalQ) [SQF65012.1]
GH102
  NCTC11384_00895 (MltA) [SQF64589.1]
GH103
  NCTC11384_00813 (MltB) [SQF64508.1]
GH108
  NCTC11384_02038 [SQF65669.1]
GHnc
  NCTC11384_01988 (YceG) [SQF65622.1]
GT2
  NCTC11384_01597 (Hyad_1) [SQF65257.1]
  NCTC11384_01117 (LsgF) [SQF64805.1]
  NCTC11384_01598 [SQF65258.1]
  NCTC11384_01726 (TagF) [SQF65370.1]
  NCTC11384_02163 (PgaC) [SQF65787.1]
  NCTC11384_00440 (SunS) [SQF64150.1]
  NCTC11384_01977 (Hyad_2) [SQF65611.1]
  NCTC11384_01600 [SQF65260.1]
  NCTC11384_01118 (LsgE) [SQF64806.1]
GT4
  NCTC11384_01792 [SQF65436.1]
GT5
  NCTC11384_00368 (GlgA) [SQF64079.1]
GT9
  NCTC11384_00442 (WaaQ) [SQF64152.1]
  NCTC11384_01533 (Rfac_2) [SQF65193.1]
  NCTC11384_01073 [SQF64762.1]
  NCTC11384_00193 (Rfac_1) [SQF63911.1]
  NCTC11384_01534 (RfaF) [SQF65194.1]
GT19
  NCTC11384_00007 (LpxB) [SQF63733.1]
GT25
  NCTC11384_01074 (LbgA) [SQF64763.1]
  NCTC11384_01120 (LsgD) [SQF64808.1]
  NCTC11384_01210 (Lpsa2) (fragment) [SQF64898.1]
  NCTC11384_01209 (Lpsa1) (fragment) [SQF64897.1]
GT26
  NCTC11384_01690 (WecG) [SQF65335.1]
GT28
  NCTC11384_00018 (MurG) [SQF63744.1]
GT30
  NCTC11384_01224 (WaaA) [SQF64911.1]
GT32
  NCTC11384_02101 [SQF65725.1]
GT35
  NCTC11384_00369 (MalP) [SQF64080.1]
  NCTC11384_01320 (GlgP) [SQF65003.1]
GT41
  NCTC11384_01793 [SQF65437.1]
GT51
  NCTC11384_00503 (PbpD) [SQF64211.1]
  NCTC11384_01996 (MrcB) [SQF65627.1]
  NCTC11384_00202 (MrcA) [SQF63920.1]
GT56
  NCTC11384_01692 (WecF) [SQF65337.1]
GT101
  NCTC11384_01725 [SQF65369.1]
GT107+GT107
  NCTC11384_01857 (Lipa2) [SQF65496.1]
GT119
  NCTC11384_00017 (FtsW) [SQF63743.1]
  NCTC11384_01744 (MrdB) [SQF65388.1]
GT120
  NCTC11384_01691 [SQF65336.1]
GT121
  NCTC11384_01223 [SQF64910.1]
GT129
  NCTC11384_01119 [SQF64807.1]
CE4+GH153
  NCTC11384_02162 (PgaB) [SQF65786.1]
CE9
  NCTC11384_01925 (NagA) [SQF65560.1]
CE11
  NCTC11384_00024 (LpxC) [SQF63750.1]
CBM13
  NCTC11384_02187 [SQF65811.1]
CBM48+GH13
  NCTC11384_00366 (GlgX) [SQF64077.1]
  NCTC11384_00365 (GlgB) [SQF64076.1]
CBM50
  NCTC11384_01637 (YgaU) [SQF65296.1]
  NCTC11384_02169 (Nlpd_1) [SQF65793.1]
  NCTC11384_02171 (Nlpd_2) [SQF65795.1]
  NCTC11384_01228 (AmiB) [SQF64915.1]

Name of this entry: Actinobacillus pleuropneumoniae NCTC11384.